Pathway: Lysine degradation - Acinetobacter vivianii
KEGG pathway aviv00310
Organism: Acinetobacter vivianii (Prokaryotes > Bacteria > other Gammaproteobacteria > Acinetobacter)
Projected from a reference pathway through KEGG orthologs, so not all of it need apply to this organism.
Class: Metabolism > Amino acid metabolism

## Reactions
5-Oxopentanoate <=> Glutarate. 5-Oxopentanoate + NAD+ + H2O <=> Glutarate + NADH + H+ (R02401, EC 1.2.1.20). Catalysed by succinate-semialdehyde dehydrogenase / glutarate-semialdehyde dehydrogenase: LF296_00995, LF296_05410, LF296_10885.
Glutarate => Glutaryl-CoA. Glutarate + Succinyl-CoA <=> Glutaryl-CoA + Succinate (R13035, EC 2.8.3.-). Catalysed by glutaryl-CoA transferase: LF296_11240, LF296_17480.
Glutaryl-CoA => Crotonoyl-CoA. Glutaryl-CoA + Electron-transferring flavoprotein <=> Crotonoyl-CoA + Reduced electron-transferring flavoprotein + CO2 (R02488, EC 1.3.8.6). Catalysed by glutaryl-CoA dehydrogenase: LF296_17485.
Crotonoyl-CoA => (S)-3-Hydroxybutanoyl-CoA. (S)-3-Hydroxybutanoyl-CoA <=> Crotonoyl-CoA + H2O (R03026, EC 4.2.1.17). Catalysed by enoyl-CoA hydratase: LF296_08250, LF296_11205, LF296_17830; 3-hydroxyacyl-CoA dehydrogenase / enoyl-CoA hydratase / 3-hydroxybutyryl-CoA epimerase: LF296_15245; 3-hydroxyacyl-CoA dehydrogenase / enoyl-CoA hydratase / 3-hydroxybutyryl-CoA epimerase / enoyl-CoA isomerase: fadB (LF296_16880).
(S)-3-Hydroxybutanoyl-CoA <=> Acetoacetyl-CoA. (S)-3-Hydroxybutanoyl-CoA + NAD+ <=> Acetoacetyl-CoA + NADH + H+ (R01975, EC 1.1.1.35). Catalysed by 3-hydroxyacyl-CoA dehydrogenase / enoyl-CoA hydratase / 3-hydroxybutyryl-CoA epimerase: LF296_15245; 3-hydroxyacyl-CoA dehydrogenase / enoyl-CoA hydratase / 3-hydroxybutyryl-CoA epimerase / enoyl-CoA isomerase: fadB.
Acetoacetyl-CoA => Acetyl-CoA. 2 Acetyl-CoA <=> CoA + Acetoacetyl-CoA (R00238, EC 2.3.1.9). Catalysed by acetyl-CoA C-acetyltransferase: LF296_06945, LF296_15185, LF296_15240.
[Dihydrolipoyllysine-residue succinyltransferase] S-glutaryldihydrolipoyllysine => Glutaryl-CoA. Glutaryl-CoA + Enzyme N6-(dihydrolipoyl)lysine <=> CoA + [Dihydrolipoyllysine-residue succinyltransferase] S-glutaryldihydrolipoyllysine (R02571, EC 2.3.1.61). Catalysed by 2-oxoglutarate dehydrogenase E2 component (dihydrolipoamide succinyltransferase): odhB (LF296_14365).
Enzyme N6-(dihydrolipoyl)lysine => Enzyme N6-(lipoyl)lysine. Enzyme N6-(dihydrolipoyl)lysine + NAD+ <=> Enzyme N6-(lipoyl)lysine + NADH + H+ (R07618, EC 1.8.1.4). Catalysed by dihydrolipoyl dehydrogenase: lpdA (LF296_14360).
4-Trimethylammoniobutanal => 4-Trimethylammoniobutanoate. 4-Trimethylammoniobutanal + NAD+ + H2O <=> 4-Trimethylammoniobutanoate + NADH + H+ (R03283, EC 1.2.1.3). Catalysed by aldehyde dehydrogenase (NAD+): LF296_04960.
